EMBL GEMs Sulfitobacter marinus DSM 23422: NAD Metabolism
Organism: Sulfitobacter marinus DSM 23422
5 reactions and 3 genes.
The model file names no subsystems; reactions are grouped by the subsystem or pathway that their identifiers have in BiGG, VMH, KEGG or MetaCyc, so a group may be only a fragment of its pathway.

- ATP + Deamino-NAD+ + L-Glutamine + H2O => AMP + L-Glutamate + H+ + NAD+ + Diphosphate in the cytosol. Nicotinate-mononucleotide adenylyltransferase (EC 6.3.5.1), encoded by WP_093916705.1.
- H2O + NMN => Phosphate + N Ribosylnicotinamide C11H15N2O5 in the cytosol. Nicotinamide ribonucleotide phosphohydrolase (EC 3.1.3.5), encoded by WP_093917097.1.
- Phosphate + N Ribosylnicotinamide C11H15N2O5 <=> H+ + Nicotinamide + Alpha-D-Ribose 1-phosphate in the cytosol. Purine nucleoside phosphorylase (EC 2.4.2.1), encoded by WP_093916779.1.
- H+ + Nicotinate + Alpha-D-Ribose 1-phosphate => Phosphate + Nicotinate D-ribonucleoside in the cytosol. Nucleotide phosphatase (EC 2.4.2.1), no gene assigned.
- ATP + Nicotinate D-ribonucleoside => ADP + H+ + Nicotinate D-ribonucleotide in the cytosol. Nicotinate D-ribonucleotide synthase (ATP) (EC 2.7.1.173), encoded by WP_093917097.1.

Genes: WP_093916705.1, WP_093917097.1, WP_093916779.1